Organism: Marchantia polymorpha
Source: MapMan bin assignment (MapMan store resource 538)

Regulatory component DCP1 (1):
mapoly0002s0305

Hydrolase component DCP2 (1):
mapoly0154s0022

Regulatory component DCP5 (1):
mapoly0088s0090

Scaffold component VCS (1):
mapoly0037s0026

MapMan bin: RNA processing > RNA homeostasis > mRNA deadenylation-dependent decay > mRNA decapping complex
Identifier: 16.4.3.2
Parent bin: RNA processing > RNA homeostasis > mRNA deadenylation-dependent decay
Child terms with annotated genes: RNA processing > RNA homeostasis > mRNA deadenylation-dependent decay > mRNA decapping complex > regulatory component DCP1 (1); RNA processing > RNA homeostasis > mRNA deadenylation-dependent decay > mRNA decapping complex > hydrolase component DCP2 (1); RNA processing > RNA homeostasis > mRNA deadenylation-dependent decay > mRNA decapping complex > regulatory component DCP5 (1); RNA processing > RNA homeostasis > mRNA deadenylation-dependent decay > mRNA decapping complex > scaffold component VCS (1)
